Organism: Clostridium perfringens ATCC 13124. Proteins placed by automatic annotation (unreviewed entries).

Sub-pathway: L-isoleucine from 2-oxobutanoate
Step 4 of 4: branched-chain-amino-acid transaminase (EC 2.6.1.42). Genes: ilvE (CPF_1772, A0A0H2YT86)
  L-leucine + 2-oxoglutarate = 4-methyl-2-oxopentanoate + L-glutamate [RHEA:18321]
  L-valine + 2-oxoglutarate = 3-methyl-2-oxobutanoate + L-glutamate [RHEA:24813]
  L-isoleucine + 2-oxoglutarate = (S)-3-methyl-2-oxopentanoate + L-glutamate [RHEA:24801]

Pathway: L-isoleucine biosynthesis (amino-acid biosynthesis) in Clostridium perfringens ATCC 13124.
